Organism: Setaria viridis
Source: MapMan bin assignment (PLAZA 5.0)

Importomer system (17):
LOC117847536, LOC117850643, LOC117860357, LOC117863538, LOC117858918, LOC117848365, LOC117845729, LOC117864252, LOC117842825, LOC117853185, LOC117836512, LOC117860472, LOC117838629, LOC117843868, LOC117864794, LOC117836360, LOC117838686

PEX19 insertion system (4):
- LOC117846058
- LOC117846221
- LOC117835214
- Sevir.1G105932

MapMan bin: Protein translocation > peroxisome
Identifier: 23.4
Parent bin: Protein translocation
Child terms with annotated genes: Protein translocation > peroxisome > importomer translocation system (17); Protein translocation > peroxisome > PEX19 insertion system (4)
